Ribosome 30S subunit in Histophilus somni 2336

Genome GCF_000019405.1 (Gammaproteobacteria); 21 of 21 orthologous groups present.

- RpsA, Ribosomal protein S1 (COG0539): HSM_RS07475 (WP_012340597.1, 547 aa)
- RpsB, Ribosomal protein S2 (COG0052): HSM_RS05275 (WP_011609243.1, 239 aa)
- RpsC, Ribosomal protein S3 (COG0092): HSM_RS10100 (WP_011608221.1, 235 aa)
- RpsD, Ribosomal protein S4 or related protein (COG0522): HSM_RS10195 (WP_012341035.1, 206 aa)
- RpsE, Ribosomal protein S5 (COG0098): HSM_RS10160 (WP_011608232.1, 166 aa)
- RpsF, Ribosomal protein S6 (COG0360): HSM_RS03085 (WP_012341431.1, 125 aa)
- RpsG, Ribosomal protein S7 (COG0049): HSM_RS09320 (WP_011609791.1, 156 aa)
- RpsH, Ribosomal protein S8 (COG0096): HSM_RS10145 (WP_011608229.1, 130 aa)
- RpsI, Ribosomal protein S9 (COG0103): HSM_RS06325 (WP_011608906.1, 130 aa)
- RpsJ, Ribosomal protein S10 (COG0051): HSM_RS10065 (WP_001181005.1, 103 aa)
- RpsK, Ribosomal protein S11 (COG0100): HSM_RS10190 (WP_005701868.1, 129 aa)
- RpsL, Ribosomal protein S12 (COG0048): HSM_RS09325 (WP_011609792.1, 124 aa)
- RpsM, Ribosomal protein S13 (COG0099): HSM_RS10185 (WP_012341034.1, 118 aa)
- RpsN, Ribosomal protein S14 (COG0199): HSM_RS10140 (WP_011608228.1, 101 aa)
- RpsO, Ribosomal protein S15P/S13E (COG0184): HSM_RS03985 (WP_011608634.1, 89 aa)
- RpsP, Ribosomal protein S16 (COG0228): HSM_RS00840 (WP_012340778.1, 82 aa)
- RpsQ, Ribosomal protein S17 (COG0186): HSM_RS10115 (WP_011608224.1, 84 aa)
- RpsR, Ribosomal protein S18 (COG0238): HSM_RS03095 (WP_005759927.1, 75 aa)
- RpsS, Ribosomal protein S19 (COG0185): HSM_RS10090 (WP_005539416.1, 91 aa)
- RpsT, Ribosomal protein S20 (COG0268): HSM_RS03795 (WP_011608572.1, 87 aa)
- RpsU, Ribosomal protein S21 (COG0828): HSM_RS04300 (WP_005717672.1, 71 aa)
